Gut microbiome atlas model msp_0940: Glycerophospholipid metabolism
Organism: unclassified Eggerthella (metagenomic species pangenome msp_0940)
13 reactions.
The model file names no subsystems; reactions are grouped by the subsystem or pathway that their identifiers have in BiGG, VMH, KEGG or MetaCyc, so a group may be only a fragment of its pathway.

reaction | equation | compartment | EC | gene rule | PMID
rxn00538: Ethanolamine-phosphate phospho-lyase (deaminating) | H2O + Phosphoethanolamine → Phosphate + NH3 + H+ + Acetaldehyde | cytosol | 4.2.3.2 | - | -
rxn00758: sn-Glycero-3-phosphocholine glycerophosphohydrolase | H2O + Glycerophosphocholine → Glycerol-3-phosphate + Choline | cytosol | 3.1.4.2, 3.1.4.46 | - | -
rxn00616: sn-Glycerol-3-phosphate:(acceptor) 2-oxidoreductase | FAD + Glycerol-3-phosphate ⇌ Glycerone-phosphate + FADH2 | cytosol | 1.1.99.5 | - | -
rxn00611: sn-Glycerol-3-phosphate:NAD+ 2-oxidoreductase | NADH + H+ + Glycerone-phosphate → NAD + Glycerol-3-phosphate | cytosol | 1.1.1.8, 1.1.1.94, 1.1.1.261 | - | -
rxn06045: CDPdiacylglycerol:sn-glycerol-3-phosphate 3-phosphatidyltransferase | Glycerol-3-phosphate + CDP-diacylglycerol → CMP + Phosphatidylglycerophosphate | cytosol | 2.7.8.5 | - | -
rxn06080: Phosphatidylglycerophosphate phosphohydrolase | H2O + Phosphatidylglycerophosphate → Phosphate + H+ + Phosphatidylglycerol | cytosol | 3.1.3.27 | - | -
rxn06081 | CDP-diacylglycerol + Phosphatidylglycerol → CMP + Cardiolipin | cytosol | 2.7.8.- | - | -
rxn01073: sn-Glycero-3-phosphoethanolamine glycerophosphohydrolase | H2O + Glycerophosphoethanolamine → Glycerol-3-phosphate + Aminoethanol | cytosol | 3.1.4.2, 3.1.4.46 | - | -
rxn06043: CTP:phosphatidate cytidyltransferase | CTP + 1,2-diacyl-sn-glycerol 3-phosphate ⇌ PPi + CDP-diacylglycerol | cytosol | 2.7.7.41 | - | -
rxn06233 | NADPH + H+ + Acylglycerone phosphate → NADP + 1-Acyl-sn-glycerol 3-phosphate | cytosol | 1.1.1.101 | - | -
rxn01478: S-Adenosyl-L-methionine:ethanolamine-phosphate N-methyltransferase | S-Adenosyl-L-methionine + Phosphoethanolamine → S-Adenosyl-homocysteine + H+ + N-Methylethanolamine phosphate | cytosol | 2.1.1.103 | - | -
rxn04682: S-Adenosyl-L-methionine:phosphodimethylethanolamine | S-Adenosyl-homocysteine + H+ + Phosphocholine → S-Adenosyl-L-methionine + Phosphodimethylethanolamine | cytosol | 2.1.1.103 | - | -
rxn04681: S-Adenosyl-L-methionine:methylethanolamine phosphate | S-Adenosyl-L-methionine + N-Methylethanolamine phosphate → S-Adenosyl-homocysteine + H+ + Phosphodimethylethanolamine | cytosol | 2.1.1.103 | - | -